DNA replication in endosymbiont of Ridgeia piscesae

Class: Genetic information processing. Proteins placed by automatic annotation (unreviewed entries).

Member: ribonucleoside-diphosphate reductase (EC 1.17.4.1). Genes: Ga0074115_10488 (A0A0T5YUQ6), Ga0074115_10487 (A0A0T5YVE3)
  a 2'-deoxyribonucleoside 5'-diphosphate + [thioredoxin]-disulfide + H2O = a ribonucleoside 5'-diphosphate + [thioredoxin]-dithiol [RHEA:23252]
